A KEGG organism pathway
Organism: Anaeromyxobacter paludicola (Prokaryotes > Bacteria > Myxococcota > Anaeromyxobacter)
The steps and any description are KEGG's general ones. This genome's genes are matched to them by orthology.

[Reaction sequence 1]
1. L-Serine <=> O-Acetyl-L-serine. L-Serine + Acetyl-CoA <=> O-Acetyl-L-serine + CoA (R00586, EC 2.3.1.30). Catalysed by serine O-acetyltransferase: AMPC_02240, AMPC_11850.
2. O-Acetyl-L-serine + Hydrogen sulfide => L-Cysteine. O-Acetyl-L-serine + Hydrogen sulfide <=> L-Cysteine + Acetate (R00897, EC 2.5.1.47). Catalysed by cysteine synthase: cysK (AMPC_15620), cysK1 (AMPC_31510).

[Reaction sequence 2]
1. L-Serine + L-Homocysteine => L-Cystathionine. L-Serine + L-Homocysteine <=> L-Cystathionine + H2O (R01290, EC 4.2.1.22). Catalysed by cystathionine beta-synthase: AMPC_34630, AMPC_37940.
2. L-Cystathionine <=> L-Cysteine. L-Cystathionine + H2O <=> L-Cysteine + Ammonia + 2-Oxobutanoate (R01001, EC 4.4.1.1). Catalysed by cystathionine gamma-lyase: metB (AMPC_34620).

[Reaction sequence 3 (genes listed for only part of it)]
1. L-Aspartate => 4-Phospho-L-aspartate. ATP + L-Aspartate <=> ADP + 4-Phospho-L-aspartate (R00480, EC 2.7.2.4). Catalysed by aspartate kinase: AMPC_08170, ask (AMPC_20110).
2. 4-Phospho-L-aspartate => L-Aspartate 4-semialdehyde. L-Aspartate 4-semialdehyde + Orthophosphate + NADP+ <=> 4-Phospho-L-aspartate + NADPH + H+ (R02291, EC 1.2.1.11). Catalysed by aspartate-semialdehyde dehydrogenase: asd_1 (AMPC_19940), asd_2 (AMPC_19950).
3. L-Aspartate 4-semialdehyde <=> L-Homoserine. L-Homoserine + NAD+ <=> L-Aspartate 4-semialdehyde + NADH + H+ (R01773, EC 1.1.1.3). Catalysed by homoserine dehydrogenase: hom (AMPC_08340). Alternatively: L-Homoserine + NADP+ <=> L-Aspartate 4-semialdehyde + NADPH + H+ (R01775, EC 1.1.1.3). Catalysed by homoserine dehydrogenase: hom.
4. L-Homoserine <=> O-Succinyl-L-homoserine. Succinyl-CoA + L-Homoserine <=> CoA + O-Succinyl-L-homoserine (R01777, EC 2.3.1.46). Catalysed by homoserine O-acetyltransferase/O-succinyltransferase: AMPC_12840.
5. O-Succinyl-L-homoserine => L-Cystathionine. O-Succinyl-L-homoserine + L-Cysteine <=> L-Cystathionine + Succinate (R03260, EC 2.5.1.48). Catalysed by cystathionine gamma-synthase: AMPC_32600.
6. From the product of step 3: L-Homoserine => O-Phospho-L-homoserine. Reaction R01771. No gene is listed for this step.
7. O-Phospho-L-homoserine => L-Cystathionine. Reaction R13363. No gene is listed for this step.
8. L-Cystathionine => L-Homocysteine. Reaction R01286. No gene is listed for this step.
9. L-Homocysteine => L-Methionine. 5-Methyltetrahydrofolate + L-Homocysteine <=> Tetrahydrofolate + L-Methionine (R00946, EC 2.1.1.13). Catalysed by 5-methyltetrahydrofolate--homocysteine methyltransferase: AMPC_28910.

[Reaction sequence 4 (genes listed for only part of it)]
1. L-Methionine => S-Adenosyl-L-methionine. Orthophosphate + Diphosphate + S-Adenosyl-L-methionine <=> ATP + L-Methionine + H2O (R00177, EC 2.5.1.6). Catalysed by S-adenosylmethionine synthetase: metK_1 (AMPC_17180), metK_2 (AMPC_27050).
2. S-Adenosyl-L-methionine => S-Adenosyl-L-homocysteine. Reaction R04858. No gene is listed for this step.
3. S-Adenosyl-L-homocysteine => L-Homocysteine. S-Adenosyl-L-homocysteine + H2O <=> Adenosine + L-Homocysteine (R00192, EC 3.13.2.1). Catalysed by adenosylhomocysteinase: ahcY (AMPC_26940).
4. L-Serine + L-Homocysteine => L-Cystathionine. Reaction R01290 (AMPC_34630, AMPC_37940), as in step 1 of reaction sequence 2.

[Further reactions]
  5'-Methylthioadenosine => S-Methyl-5-thio-D-ribose 1-phosphate. 5'-Methylthioadenosine + Orthophosphate <=> Adenine + S-Methyl-5-thio-D-ribose 1-phosphate (R01402, EC 2.4.2.28). Catalysed by 5'-methylthioadenosine phosphorylase: mtnP (AMPC_12610); purine-nucleoside/S-methyl-5'-thioadenosine phosphorylase / adenosine deaminase: AMPC_13770.
  S-Methyl-5-thio-D-ribose 1-phosphate <=> S-Methyl-5-thio-D-ribulose 1-phosphate (R04420, EC 5.3.1.23). Catalysed by methylthioribose-1-phosphate isomerase: mtnA (AMPC_30170).
  L-Methionine => Methanethiol. L-Methionine + H2O <=> Methanethiol + Ammonia + 2-Oxobutanoate (R00654, EC 4.4.1.11). Catalysed by methionine-gamma-lyase: AMPC_24670.
  Methanethiol => L-Methionine. O-Acetyl-L-homoserine + Methanethiol <=> L-Methionine + Acetate (R00651, EC 2.5.1.49). Catalysed by O-acetylhomoserine (thiol)-lyase: cysD_1 (AMPC_15500).
  L-Homoserine => O-Acetyl-L-homoserine. Acetyl-CoA + L-Homoserine <=> CoA + O-Acetyl-L-homoserine (R01776, EC 2.3.1.31). Catalysed by homoserine O-acetyltransferase/O-succinyltransferase: AMPC_12840.
  O-Acetyl-L-homoserine => L-Homocysteine. O-Acetyl-L-homoserine + Hydrogen sulfide <=> L-Homocysteine + Acetate (R01287, EC 2.5.1.49). Catalysed by O-acetylhomoserine (thiol)-lyase: cysD_1.
  O-Acetyl-L-homoserine => L-Homocysteine. O-Acetyl-L-homoserine + Thiosulfate + Thioredoxin + H+ <=> L-Homocysteine + Sulfite + Thioredoxin disulfide + Acetate (R02026). Catalysed by cystathionine gamma-synthase: AMPC_32600; O-acetylhomoserine (thiol)-lyase: cysD_1.
  O-Acetyl-L-homoserine => L-Cystathionine. O-Acetyl-L-homoserine + L-Cysteine <=> L-Cystathionine + Acetate (R03217, EC 2.5.1.48). Catalysed by cystathionine gamma-synthase: AMPC_32600.
  O-Succinyl-L-homoserine => 2-Oxobutanoate. O-Succinyl-L-homoserine + H2O <=> 2-Oxobutanoate + Succinate + Ammonia (R00999, EC 2.5.1.48). Catalysed by cystathionine gamma-synthase: AMPC_32600.
  2-Oxobutanoate <=> (S)-2-Aminobutanoate. (S)-2-Aminobutanoate + 2-Oxoglutarate <=> 2-Oxobutanoate + L-Glutamate (R10991, EC 2.6.1.42). Catalysed by branched-chain amino acid aminotransferase: ilvE (AMPC_14770).
  (S)-2-Aminobutanoate => gamma-L-Glutamyl-L-2-aminobutyrate. ATP + L-Glutamate + (S)-2-Aminobutanoate <=> ADP + Orthophosphate + gamma-L-Glutamyl-L-2-aminobutyrate (R10993, EC 6.3.2.2). Catalysed by glutamate---cysteine ligase: gshA (AMPC_33840).
  O-Succinyl-L-homoserine => L-Homocysteine. O-Succinyl-L-homoserine + Hydrogen sulfide <=> L-Homocysteine + Succinate (R01288, EC 2.5.1.48). Catalysed by cystathionine gamma-synthase: AMPC_32600.
  L-Cysteine <=> Pyruvate. L-Cysteine + H2O <=> Hydrogen sulfide + Pyruvate + Ammonia (R00782, EC 4.4.1.1). Catalysed by cystathionine gamma-lyase: metB.
  3-Sulfino-L-alanine => 3-Sulfinylpyruvate. 3-Sulfino-L-alanine + 2-Oxoglutarate <=> 3-Sulfinylpyruvate + L-Glutamate (R02619, EC 2.6.1.1). Catalysed by aspartate aminotransferase: AMPC_07890.
  L-Cysteine <=> Mercaptopyruvate. L-Cysteine + 2-Oxoglutarate <=> Mercaptopyruvate + Glutamate (R00896, EC 2.6.1.1). Catalysed by aspartate aminotransferase: AMPC_07890.
  L-Cysteate <=> 3-Sulfopyruvate. L-Cysteate + 2-Oxoglutarate <=> 3-Sulfopyruvate + L-Glutamate (R02433, EC 2.6.1.1). Catalysed by aspartate aminotransferase: AMPC_07890.
  L-Cysteine <=> D-Cysteine (R00903, EC 5.1.1.10). Catalysed by amino-acid racemase: AMPC_33240.
  L-Cystine => Thiocysteine. L-Cystine + H2O <=> Pyruvate + Ammonia + Thiocysteine (R02408, EC 4.4.1.1). Catalysed by cystathionine gamma-lyase: metB.
  L-Serine => Dehydroalanine. L-Serine <=> Dehydroalanine + H2O (R00590, EC 4.3.1.17). Catalysed by L-serine dehydratase: sdaA (AMPC_22500).
  3-Phosphonooxypyruvate <=> 3-Phospho-D-glycerate. 3-Phospho-D-glycerate + NAD+ <=> 3-Phosphonooxypyruvate + NADH + H+ (R01513, EC 1.1.1.95). Catalysed by D-3-phosphoglycerate dehydrogenase / 2-oxoglutarate reductase: serA (AMPC_12040).
  O-Phospho-L-serine => L-Cysteine. O-Phospho-L-serine + Hydrogen sulfide <=> L-Cysteine + Orthophosphate (R07274, EC 2.5.1.47). Catalysed by cysteine synthase: cysK, cysK1.
  (2R)-3-Sulfolactate <=> 3-Sulfopyruvate. (2R)-3-Sulfolactate + NAD+ <=> 3-Sulfopyruvate + NADH + H+ (R07136, EC 1.1.1.37). Catalysed by malate dehydrogenase: mdh_1 (AMPC_04200), mdh_2 (AMPC_08450).

[Compounds on the reference map, across all species]
S-Adenosyl-L-methionine; S-Adenosyl-L-homocysteine; Pyruvate; L-Alanine; L-Aspartate; Glutathione; Sulfate; L-Serine; L-Methionine; Sulfite; L-Cysteine; 2-Oxobutanoate; L-Homocysteine; 5'-Methylthioadenosine; 3-Phospho-D-glycerate; L-Homoserine; Hydrogen sulfide; Methanethiol; L-Aspartate 4-semialdehyde; L-Cystine; L-Cysteate; 3-Sulfino-L-alanine; D-Cysteine; Mercaptopyruvate; O-Acetyl-L-serine; O-Phospho-L-serine; O-Acetyl-L-homoserine; O-Phospho-L-homoserine; O-Succinyl-L-homoserine; S-Adenosylmethioninamine; 4-Methylthio-2-oxobutanoic acid; 1-Aminocyclopropane-1-carboxylate; L-Homocystine; Thiocysteine; Dehydroalanine; L-Cystathionine; (S)-2-Aminobutanoate; L-Methionine S-oxide; 4-Phospho-L-aspartate; 5-Methylthio-D-ribose; N-Formylmethionine; 3-Phosphonooxypyruvate; S-Inosyl-L-homocysteine; S-Ribosyl-L-homocysteine; S-Methyl-5-thio-D-ribose 1-phosphate; S-Methyl-5-thio-D-ribulose 1-phosphate; Nicotianamine; Aminoacyl-L-methionine; S-Glutathionyl-L-cysteine; 3-Sulfinylpyruvate; 3-Sulfopyruvate; 3-Mercaptolactate; S-Sulfo-L-cysteine; Ethylene; 3-(Methylthio)propanoate; Sulfur dioxide; 1-Deoxy-D-xylulose 5-phosphate; HSO3-; (S)-3-Sulfolactate; (2R)-3-Sulfolactate; 1,2-Dihydroxy-5-(methylthio)pent-1-en-3-one; 2,3-Diketo-5-methylthiopentyl-1-phosphate; 2-Hydroxy-3-keto-5-methylthiopentenyl-1-phosphate; N-Acyl-L-homoserine lactone; 5'-S-Methyl-5'-thioinosine; gamma-L-Glutamyl-L-2-aminobutyrate; Ophthalmate; S-Methyl-1-thio-D-xylulose 5-phosphate

This pathway is Cysteine and methionine metabolism - Anaeromyxobacter paludicola.
KEGG pathway apau00270
Class: Metabolism > Amino acid metabolism

Cysteine and methionine are sulfur-containing amino acids. Cysteine is synthesized from serine through different pathways in different organism groups. In bacteria and plants, cysteine is converted from serine (via acetylserine) by transfer of hydrogen sulfide. In animals, methionine-derived homocysteine is used as sulfur source and its condensation product with serine (cystathionine) is converted to cysteine. Cysteine is metabolized to pyruvate in multiple routes. Methionine is an essential amino acid, which animals cannot synthesize. In bacteria and plants, methionine is synthesized from aspartate. S-Adenosylmethionine (SAM), synthesized from methionine and ATP, is a methyl group donor in many important transfer reactions including DNA methylation for regulation of gene expression. SAM may also be used to regenerate methionine in the methionine salvage pathway.

[Modules complete in this genome]
  Cysteine biosynthesis, serine => cysteine (M00021)
  Cysteine biosynthesis, homocysteine + serine => cysteine (M00338)

[Related pathways]
  Glycolysis / Gluconeogenesis; Alanine, aspartate and glutamate metabolism; Glycine, serine and threonine metabolism; Valine, leucine and isoleucine biosynthesis; Taurine and hypotaurine metabolism; Glutathione metabolism; Pyruvate metabolism; Propanoate metabolism; Pantothenate and CoA biosynthesis; Terpenoid backbone biosynthesis; Sulfur metabolism
